A KEGG organism pathway
Organism: Mucispirillum schaedleri (Prokaryotes > Bacteria > Deferribacterota > Mucispirillum)
Projected from a reference pathway through KEGG orthologs, so not all of it need apply to this organism.

Reactions
* 1D-myo-Inositol 3-phosphate => myo-Inositol. 1D-myo-Inositol 3-phosphate + H2O <=> myo-Inositol + Orthophosphate (R01187, EC 3.1.3.25). Catalysed by myo-inositol-1(or 4)-monophosphatase: suhB (N508_000350).
* Inositol 1-phosphate => myo-Inositol. Inositol 1-phosphate + H2O <=> myo-Inositol + Orthophosphate (R01185, EC 3.1.3.25). Catalysed by myo-inositol-1(or 4)-monophosphatase: suhB.
* Glycerone phosphate => D-Glyceraldehyde 3-phosphate. D-Glyceraldehyde 3-phosphate <=> Glycerone phosphate (R01015, EC 5.3.1.1). Catalysed by triosephosphate isomerase (TIM): tpiA (N508_001371).
* myo-Inositol 4-phosphate => myo-Inositol. myo-Inositol 4-phosphate + H2O <=> myo-Inositol + Orthophosphate (R01186, EC 3.1.3.25). Catalysed by myo-inositol-1(or 4)-monophosphatase: suhB.

Name of this pathway: Inositol phosphate metabolism - Mucispirillum schaedleri
KEGG pathway msch00562
Class: Metabolism > Carbohydrate metabolism
